One subsystem of 293424.3 (emmamglass/bacterialvaginosis_interactions), a genome-scale metabolic model of uncultured Gardnerella sp.: 3 reactions and 5 genes.
The model file names no subsystems; reactions are grouped by the subsystem or pathway that their identifiers have in BiGG, VMH, KEGG or MetaCyc, so a group may be only a fragment of its pathway.
The model names genes by KEGG entries, such as gva:HMPREF0424_0917. These are probably homologs, not this organism's own genes.

1. ATP:carbamate phosphotransferase, EC 2.7.2.2
   Carbamate + ATP <-> ADP + Carbamoylphosphate  (cytosol)
   Genes: haxi:HAALTHF_04080n or gva:HMPREF0424_0917 or gva:HMPREF0424_0918

2. reduced ferredoxin:dinitrogen oxidoreductase (ATP-hydrolysing), EC 1.18.6.1
   N2 + 8 Reducedferredoxin + 16 H2O + 16 ATP <-> 8 Oxidizedferredoxin + H2 + 16 ADP + 16 Phosphate + 2 NH3 + 6 H+  (cytosol)
   Genes: mdv:C5Q96_04625

3. ammonium-hydroxide:NADP+ oxidoreductase, EC 1.7.1.4
   Nitrite + 3 NADH + 4 H+ -> NH4OH + H2O + 3 NAD  (cytosol)
   Genes: mah:MEALZ_2286

Subsystem: Nitrogen metabolism